Methylglyoxal degradation in Sphingomonas prati

Class: Secondary metabolite metabolism. Proteins placed by automatic annotation (unreviewed entries).

Sub-pathway: (R)-lactate from methylglyoxal
Step 2 of 2: hydroxyacylglutathione hydrolase (EC 3.1.2.6). Genes: gloB (FHS99_001363, A0A7W9F2V9)
  an S-(2-hydroxyacyl)glutathione + H2O = a 2-hydroxy carboxylate + glutathione + H(+) [RHEA:21864]
